# Cell cycle organisation > organelle division > plastid division > peptidoglycan system > UDP-N-acetylmuramic acid pentapeptide formation > enzyme MurE

Organism: Digitaria exilis
Source: MapMan bin assignment (PLAZA 5.0)

Genes assigned to this bin (2):
- Dexi9A01G0029580
- Dexi9B01G0028460

Identifier: 13.6.1.8.2.3
Parent bin: Cell cycle organisation > organelle division > plastid division > peptidoglycan system > UDP-N-acetylmuramic acid pentapeptide formation
